Organism: Fodinibius salipaludis. Proteins placed by automatic annotation (unreviewed entries).

Sub-pathway: chorismate from D-erythrose 4-phosphate and phosphoenolpyruvate
Step 1 of 7: 3-deoxy-7-phosphoheptulonate synthase (EC 2.5.1.54). Genes: CK503_06300 (A0A2A2GAP3)
  D-erythrose 4-phosphate + phosphoenolpyruvate + H2O = 7-phospho-2-dehydro-3-deoxy-D-arabino-heptonate + phosphate [RHEA:14717]
Step 3 of 7: 3-dehydroquinate dehydratase (EC 4.2.1.10). Genes: aroQ (CK503_07065, A0A2A2GB42)
  3-dehydroquinate = 3-dehydroshikimate + H2O [RHEA:21096]
Step 4 of 7: shikimate dehydrogenase (NADP(+)) (EC 1.1.1.25). Genes: aroE (CK503_10000, A0A2A2GB26)
  shikimate + NADP(+) = 3-dehydroshikimate + NADPH + H(+) [RHEA:17737]
Step 5 of 7: shikimate kinase (EC 2.7.1.71). Genes: aroK (CK503_01530, A0A2A2GEH6)
  shikimate + ATP = 3-phosphoshikimate + ADP + H(+) [RHEA:13121]
Step 6 of 7: 3-phosphoshikimate 1-carboxyvinyltransferase (EC 2.5.1.19). Genes: aroA (CK503_13750, A0A2A2G5D5)
  3-phosphoshikimate + phosphoenolpyruvate = 5-O-(1-carboxyvinyl)-3-phosphoshikimate + phosphate [RHEA:21256]
Step 7 of 7: chorismate synthase (EC 4.2.3.5). Genes: aroC (CK503_02900, A0A2A2GE78)
  5-O-(1-carboxyvinyl)-3-phosphoshikimate = chorismate + phosphate [RHEA:21020]

Pathway: chorismate biosynthesis (metabolic intermediate biosynthesis) in Fodinibius salipaludis.
